A KEGG organism pathway
Organism: Candidatus Izimoplasma sp. HR1 (Prokaryotes > Bacteria > Mycoplasmatota > Izemoplasma)
Projected from a reference pathway through KEGG orthologs, so not all of it need apply to this organism.

Genes
secY (KQ51_00210): Protein translocase subunit SecY [K03076]
secE (KQ51_00160): Protein translocase subunit SecE [K03073]
KQ51_00942: preprotein translocase subunit SecG [K03075]
misCA (KQ51_00393): Membrane protein insertase MisCA precursor [K03217]
secA (KQ51_00909): Protein translocase subunit SecA [K03070; EC 7.4.2.8]
ffh (KQ51_00101): Signal recognition particle protein [K03106; EC 3.6.5.4]
ftsY (KQ51_00103): Signal recognition particle receptor FtsY [K03110]
sipV (KQ51_00060): Signal peptidase I V [K03100; EC 3.4.21.89]
lspA (KQ51_01161): Lipoprotein signal peptidase [K03101; EC 3.4.23.36]
sipW (KQ51_00983): Signal peptidase I W [K13280; EC 3.4.21.89]

This pathway is Protein export - Candidatus Izimoplasma sp. HR1.
KEGG pathway mbj03060
Class: Genetic Information Processing > Folding, sorting and degradation

The protein export is the active transport of proteins from the cytoplasm to the exterior of the cell, or to the periplasmic compartment in Gram-negative bacteria. The sec dependent pathway is the general protein export system that transports newly synthesized proteins into or across the cell membrane. The translocation channel is formed from a conserved trimeric membrane protein complex, called the Sec61/SecY complex. The twin-arginine translocation (Tat) pathway is another protein transport system that transports folded proteins in bacteria, archaea, and chloroplasts. Many Tat systems comprise three functionally different membrane proteins, TatA, TatB, and TatC, but TatA and TatE seem to have overlapping functions, with TatA having by far the more important role.
